Organism: endosymbiont of Bathymodiolus septemdierum str. Myojin knoll. Proteins placed by automatic annotation (unreviewed entries).

Sub-pathway: L-homocysteine from S-adenosyl-L-homocysteine
Step 1 of 1: adenosylhomocysteinase (EC 3.13.2.1). Genes: ahcY (BSEPE_1087, A0A0P0USK4)
  S-adenosyl-L-homocysteine + H2O = L-homocysteine + adenosine [RHEA:21708]

Pathway: L-homocysteine biosynthesis (amino-acid biosynthesis) in endosymbiont of Bathymodiolus septemdierum str. Myojin knoll.
